# Carotenoid biosynthesis - Rubrobacter xylanophilus
KEGG pathway rxy00906
Organism: Rubrobacter xylanophilus (Prokaryotes > Bacteria > Actinomycetota > Rubrobacter)
Projected from a reference pathway through KEGG orthologs, so not all of it need apply to this organism.
Class: Metabolism > Metabolism of terpenoids and polyketides

Lycopene biosynthesis, geranylgeranyl-PP => lycopene (module M00097, complete in this genome)
(1) Geranylgeranyl diphosphate => Prephytoene diphosphate. 2 Geranylgeranyl diphosphate <=> Diphosphate + Prephytoene diphosphate (R02065, EC 2.5.1.32). Catalysed by 15-cis-phytoene synthase: Rxyl_0844.
(2) Prephytoene diphosphate => 15-cis-Phytoene. Prephytoene diphosphate <=> Diphosphate + 15-cis-Phytoene (R04218, EC 2.5.1.32). Catalysed by 15-cis-phytoene synthase: Rxyl_0844.
(3) 15-cis-Phytoene => 15,9'-dicis-Phytofluene. Reaction R09653. No gene is listed for this step.
(4) 15,9'-dicis-Phytofluene => 9,15,9'-tricis-zeta-Carotene. Reaction R09654. No gene is listed for this step.
(5) 9,15,9'-tricis-zeta-Carotene => 9,9'-dicis-zeta-Carotene. Reaction R09655. No gene is listed for this step.
(6) 9,9'-dicis-zeta-Carotene => 7,9,9'-tricis-Neurosporene. Reaction R09656. No gene is listed for this step.
(7) 7,9,9'-tricis-Neurosporene => 7,9,7',9'-tetracis-Lycopene. Reaction R09658. No gene is listed for this step.
(8) 7,9,7',9'-tetracis-Lycopene => Lycopene. Reaction R07512. No gene is listed for this step.
(9) From the product of step 2: 15-cis-Phytoene => all-trans-Phytofluene. 15-cis-Phytoene + Acceptor <=> all-trans-Phytofluene + Reduced acceptor (R09692, EC 1.3.99.28, 1.3.99.29, 1.3.99.31). Catalysed by phytoene desaturase: Rxyl_0845.
(10) all-trans-Phytofluene => all-trans-zeta-Carotene. all-trans-Phytofluene + Acceptor <=> all-trans-zeta-Carotene + Reduced acceptor (R04787, EC 1.3.99.28, 1.3.99.29, 1.3.99.31). Catalysed by phytoene desaturase: Rxyl_0845.
(11) all-trans-zeta-Carotene => all-trans-Neurosporene. all-trans-zeta-Carotene + Reduced acceptor + Oxygen <=> all-trans-Neurosporene + 2 H2O + Acceptor (R04798, EC 1.3.99.26, 1.3.99.28, 1.3.99.31). Catalysed by phytoene desaturase: Rxyl_0845.
(12) all-trans-Neurosporene => Lycopene. all-trans-Neurosporene + Reduced acceptor + Oxygen <=> Lycopene + Acceptor + 2 H2O (R04800, EC 1.3.99.26, 1.3.99.31). Catalysed by phytoene desaturase: Rxyl_0845.

Zeaxanthin biosynthesis, lycopene => beta-carotene => zeaxanthin (module M01045, partly present)
(1) Lycopene <=> gamma-Carotene (R05341, EC 5.5.1.19). Catalysed by lycopene beta-cyclase: Rxyl_2038, Rxyl_3060.
(2) gamma-Carotene <=> beta-Carotene (R03824, EC 5.5.1.19). Catalysed by lycopene beta-cyclase: Rxyl_2038, Rxyl_3060.
(3) beta-Carotene => beta-Cryptoxanthin. Reaction R07558. No gene is listed for this step.
(4) beta-Cryptoxanthin => Zeaxanthin. Reaction R07559. No gene is listed for this step.

Further reactions
* delta-Carotene <=> alpha-Carotene (R06962, EC 5.5.1.19). Catalysed by lycopene beta-cyclase: Rxyl_2038, Rxyl_3060.
* Prephytoene diphosphate => 15-cis-Phytoene. Prephytoene diphosphate <=> all-trans-Phytoene + Diphosphate (R07270, EC 2.5.1.32). Catalysed by 15-cis-phytoene synthase: Rxyl_0844.
* all-trans-Neurosporene <=> beta-Zeacarotene (R04801, EC 5.5.1.19). Catalysed by lycopene beta-cyclase: Rxyl_2038, Rxyl_3060.
* beta-Zeacarotene <=> 7,8-Dihydro-beta-carotene (R07856, EC 5.5.1.19). Catalysed by lycopene beta-cyclase: Rxyl_2038, Rxyl_3060.

Modules complete in this genome
* Lycopene biosynthesis, geranylgeranyl-PP => lycopene (M00097)
